Organism: Physcomitrium patens
Source: MapMan bin assignment (MapMan store resource 542)

Genes assigned to this bin (1):
- pp3c4_26280v3.1

MapMan bin: RNA processing > pre-RNA splicing > U12-type-intron-specific minor spliceosome > U11 small nuclear ribonucleoprotein particle (snRNP) > protein factor (U11-59K)
Identifier: 16.1.2.1.3
Parent bin: RNA processing > pre-RNA splicing > U12-type-intron-specific minor spliceosome > U11 small nuclear ribonucleoprotein particle (snRNP)
